Organism: Oryza sativa ssp. indica
Source: MapMan bin assignment (PLAZA 5.0)

Genes assigned to this bin (2):
- OsR498G0510702700.01
- OsR498G0203954800.01

MapMan bin: Multi-process regulation > Programmed Cell Death (PCD) system > PCD suppressor (BON)
Identifier: 27.2.5
Parent bin: Multi-process regulation > Programmed Cell Death (PCD) system
